Organism: Pseudactinotalea HY158, genome GCF_009660225.1 (Actinomycetota); 11 of 18 orthologous groups of one pathway present.

- GlpA, Glycerol-3-phosphate dehydrogenase (COG0578; EC 1.1.5.3): GCE65_RS14290 (WP_228759974.1, 577 aa)
- DAK1, Dihydroxyacetone kinase (COG2376; EC 2.7.1.29;EC 2.7.1.121): GCE65_RS00435 (WP_153876990.1, 579 aa), GCE65_RS07960 (WP_153878003.1, 219 aa), GCE65_RS07965 (WP_153878004.1, 331 aa), GCE65_RS10700 (WP_153878376.1, 219 aa), GCE65_RS10705 (WP_153878377.1, 335 aa), GCE65_RS11510 (WP_153878494.1, 583 aa)
- PksG, 3-hydroxy-3-methylglutaryl CoA synthase (COG3425; EC 2.3.3.10): GCE65_RS00130 (WP_153876954.1, 391 aa)
- HMG1, Hydroxymethylglutaryl-CoA reductase (COG1257; EC 1.1.1.34): GCE65_RS00135 (WP_153876955.1, 351 aa)
- ERG12, Mevalonate kinase (COG1577; EC 2.7.1.36): GCE65_RS00145 (WP_153876957.1, 360 aa), GCE65_RS00155 (WP_152817980.1, 338 aa)
- MVD1, Mevalonate pyrophosphate decarboxylase (COG3407; EC 4.1.1.33): GCE65_RS00150 (WP_153876958.1, 325 aa)
- LldD, Isopentenyl-diphosphate delta-isomerase (COG1304; EC 5.3.3.2): GCE65_RS00140 (WP_153876956.1, 361 aa), GCE65_RS03215 (WP_153877362.1, 410 aa)
- Dxr, 1-deoxy-D-xylulose 5-phosphate reductoisomerase (COG0743; EC 1.1.1.267): GCE65_RS10515 (WP_153878352.1, 396 aa)
- IspA, Geranylgeranyl pyrophosphate synthase (COG0142; EC 2.5.1.10): GCE65_RS06920 (WP_228760154.1, 365 aa), GCE65_RS11380 (WP_194928685.1, 453 aa), GCE65_RS12360 (WP_194928700.1, 345 aa), GCE65_RS13930 (WP_153878800.1, 333 aa)
- IspD, 2-C-methyl-D-erythritol 4-phosphate cytidylyltransferase (COG1211; EC 2.7.7.60): GCE65_RS11605 (WP_153878508.1, 228 aa)
- IspF, 2-C-methyl-D-erythritol 2,4-cyclodiphosphate synthase (COG0245; EC 4.6.1.12): GCE65_RS02055 (WP_228760068.1, 162 aa)
Not found in this genome: GpsA (COG0240), GldA (COG0371), ERG8 (COG3890), Idi (COG1443), IspE (COG1947), IspG (COG0821), IspH (COG0761)

Pathway or system: Isoprenoid biosynthesis.
